Organism: Actinomadura madurae. Proteins placed by automatic annotation (unreviewed entries).

Other members. Genes: pafA (SAMN04489713_109323, A0A1I5K2G9)

Pathway: protein pupylation (protein modification) in Actinomadura madurae.
